Organism: Salipaludibacillus keqinensis. Proteins placed by automatic annotation (unreviewed entries).

Member: galactokinase (EC 2.7.1.6). Genes: galK (CR194_17845, A0A323TRQ9)
  alpha-D-galactose + ATP = alpha-D-galactose 1-phosphate + ADP + H(+) [RHEA:13553]
Member: UDP-glucose--hexose-1-phosphate uridylyltransferase (EC 2.7.7.12). Genes: galT (CR194_17855, A0A323TDY2)
  alpha-D-galactose 1-phosphate + UDP-alpha-D-glucose = alpha-D-glucose 1-phosphate + UDP-alpha-D-galactose [RHEA:13989]
Member: UDP-glucose 4-epimerase (EC 5.1.3.2). Genes: galE (CR194_17850, A0A323TAV1), galE (CR194_06105, A0A323TM24)
  UDP-alpha-D-glucose = UDP-alpha-D-galactose [RHEA:22168]

Pathway: galactose metabolism (carbohydrate metabolism) in Salipaludibacillus keqinensis.
